Organism: Usitatibacter rugosus. Proteins placed by automatic annotation (unreviewed entries).

Sub-pathway: GMP from XMP (L-Gln route)
Step 1 of 1: GMP synthase (glutamine-hydrolyzing) (EC 6.3.5.2). Genes: guaA (DSM104443_01392, A0A6M4GV57)
  XMP + L-glutamine + ATP + H2O = GMP + L-glutamate + AMP + diphosphate + 2 H(+) [RHEA:11680]

Pathway: GMP biosynthesis (purine metabolism) in Usitatibacter rugosus.
